# Protein biosynthesis > translation initiation > Pre-Initiation Complex (PIC) module > eIF3 mRNA-to-PIC binding complex > component eIF3k

Organism: Brachypodium distachyon
Source: MapMan bin assignment (PLAZA 5.0)

Genes assigned to this bin (1):
- LOC100831772 (eukaryotic translation initiation factor 3 subunit K)

Identifier: 17.4.1.3.11
Parent bin: Protein biosynthesis > translation initiation > Pre-Initiation Complex (PIC) module > eIF3 mRNA-to-PIC binding complex
